purine ribonucleosides degradation in Minicystis rosea
Subsystem of Minicystis-rosea (paromita98/RECONSTRUCTION-OF-GENOME-SCALE-METABOLIC-MODEL), a genome-scale metabolic model of Minicystis rosea. It holds 16 reactions and 6 genes.

1. Adenosine aminohydrolase, EC 3.5.4.4
   H+ + H2O + Adenosine => NH3 + Inosine  (cytosol)
   Genes: NZ_CP016211_1_10764941_10763973
   KEGG R01560; MetaNetX MNXR95432

2. inosine:phosphate alpha-D-ribosyltransferase, EC 2.4.2.1
   Phosphate + Inosine <=> Ribose 1-phosphate + HYXN  (cytosol)
   Genes: NZ_CP016211_1_1709716_1709021 or NZ_CP016211_1_8798448_8799242
   KEGG R01863; MetaNetX MNXR103347

3. Deoxyinosine:orthophosphate ribosyltransferase, EC 2.4.2.2, 2.4.2.4
   Phosphate + Deoxyinosine <=> HYXN + deoxyribose-1-phosphate  (cytosol)
   Genes: NZ_CP016211_1_1277712_1276417 or NZ_CP016211_1_1709716_1709021 or NZ_CP016211_1_8798448_8799242
   KEGG R02748; MetaNetX MNXR103348

4. Deoxyguanosine:orthophosphate ribosyltransferase, EC 2.4.2.2, 2.4.2.4
   Phosphate + Deoxyguanosine <=> Guanine + deoxyribose-1-phosphate  (cytosol)
   Genes: NZ_CP016211_1_1277712_1276417 or NZ_CP016211_1_1709716_1709021 or NZ_CP016211_1_8798448_8799242
   KEGG R01969; MetaNetX MNXR103346

5. guanosine:phosphate alpha-D-ribosyltransferase, EC 2.4.2.1
   Phosphate + Guanosine <=> Ribose 1-phosphate + Guanine  (cytosol)
   Genes: NZ_CP016211_1_1709716_1709021 or NZ_CP016211_1_8798448_8799242
   KEGG R02147; MetaNetX MNXR103345

6. D-Ribose 1,5-phosphomutase, EC 5.4.2.2, 2.7.5.1
   Ribose 1-phosphate <=> ribose-5-phosphate  (cytosol)
   Genes: NZ_CP016211_1_10477522_10476173 or NZ_CP016211_1_7344717_7343209
   MetaNetX MNXR106810

7. Adenosine:phosphate alpha-D-ribosyltransferase, EC 2.4.2.1
   Phosphate + Adenosine <=> Adenine + Ribose 1-phosphate  (cytosol)
   Genes: NZ_CP016211_1_1709716_1709021 or NZ_CP016211_1_8798448_8799242
   KEGG R01561; MetaNetX MNXR103343

8. Deoxyadenosine:orthophosphate ribosyltransferase, EC 2.4.2.1
   Phosphate + Deoxyadenosine <=> Adenine + deoxyribose-1-phosphate  (cytosol)
   Genes: NZ_CP016211_1_1709716_1709021 or NZ_CP016211_1_8798448_8799242
   KEGG R02557; MetaNetX MNXR103344

9. deoxyuridine:orthophosphate 2-deoxy-D-ribosyltransferase, EC 2.4.2.2, 2.4.2.4
   Phosphate + Deoxyuridine <=> Uracil + deoxyribose-1-phosphate  (cytosol)
   Genes: NZ_CP016211_1_1277712_1276417 or NZ_CP016211_1_1709716_1709021 or NZ_CP016211_1_8798448_8799242
   KEGG R02484; MetaNetX MNXR97818

10. 2-Deoxy-D-ribose 1-phosphate 1,5-phosphomutase, EC 5.4.2.7, 2.7.5.6
   deoxyribose-1-phosphate <=> deoxyribose-5-phosphate  (cytosol)
   KEGG R02749; MetaNetX MNXR103116

11. purine-nucleoside:phosphate ribosyltransferase, EC 2.4.2.1
   Phosphate + Nebularine <=> Ribose 1-phosphate + Purine  (cytosol)
   Genes: NZ_CP016211_1_1709716_1709021 or NZ_CP016211_1_8798448_8799242
   KEGG R08368; MetaNetX MNXR103350

12. D-Ribose 1,5-phosphomutase, EC 5.4.2.2, 2.7.5.1
   Ribose 1-phosphate <=> alpha-D-Ribose 5-phosphate  (cytosol)
   Genes: NZ_CP016211_1_10477522_10476173 or NZ_CP016211_1_7344717_7343209

13. N-Ribosylnicotinamide:orthophosphate ribosyltransferase, EC 2.4.2.1
   Phosphate + N-Ribosylnicotinamide => H+ + Nicotinamide + Ribose 1-phosphate  (cytosol)
   Genes: NZ_CP016211_1_1709716_1709021 or NZ_CP016211_1_8798448_8799242
   KEGG R02294; MetaNetX MNXR103048

14. Nicotinate D-ribonucleoside:orthophosphate ribosyltransferase, EC 2.4.2.1
   Phosphate + Nicotinate D-ribonucleoside => H+ + Ribose 1-phosphate + Niacin  (cytosol)
   Genes: NZ_CP016211_1_1709716_1709021 or NZ_CP016211_1_8798448_8799242
   KEGG R02295; MetaNetX MNXR102011

15. Xanthosine:orthophosphate ribosyltransferase, EC 2.4.2.1
   Phosphate + Xanthosine => Ribose 1-phosphate + XAN  (cytosol)
   Genes: NZ_CP016211_1_1709716_1709021 or NZ_CP016211_1_8798448_8799242
   KEGG R02297; MetaNetX MNXR103349

16. Deoxyadenosine aminohydrolase, EC 3.5.4.4
   H+ + H2O + Deoxyadenosine => NH3 + Deoxyinosine  (cytosol)
   Genes: NZ_CP016211_1_10764941_10763973
   KEGG R02556; MetaNetX MNXR97076

Genes: NZ_CP016211_1_10477522_10476173, NZ_CP016211_1_7344717_7343209, NZ_CP016211_1_10764941_10763973, NZ_CP016211_1_1709716_1709021, NZ_CP016211_1_8798448_8799242, NZ_CP016211_1_1277712_1276417